# ABC transporters - Allobaculum sp. Allo2
KEGG pathway allo02010
Organism: Allobaculum sp. Allo2 (Prokaryotes > Bacteria > other Bacillota > Allobaculum)
Genes are placed on KEGG's reference pathway by orthology. The organism may not use every step.
Only part of this genome's gene assignments is listed here.
Class: Environmental Information Processing > Membrane transport

The ATP-binding cassette (ABC) transporters form one of the largest known protein families, and are widespread in bacteria, archaea, and eukaryotes. They couple ATP hydrolysis to active transport of a wide variety of substrates such as ions, sugars, lipids, sterols, peptides, proteins, and drugs. The structure of a prokaryotic ABC transporter usually consists of three components; typically two integral membrane proteins each having six transmembrane segments, two peripheral proteins that bind and hydrolyze ATP, and a periplasmic (or lipoprotein) substrate-binding protein. Many of the genes for the three components form operons as in fact observed in many bacterial and archaeal genomes. On the other hand, in a typical eukaryotic ABC transporter, the membrane spanning protein and the ATP-binding protein are fused, forming a multi-domain protein with the membrane-spanning domain (MSD) and the nucleotide-binding domain (NBD).

## Interactions and regulation (reference wiring, genes placed by orthology)
- Key: -> activation, -| inhibition, => induced expression, =| repressed expression, --- binding, -+- dissociation, ..> indirect effect, -/- lost interaction, ... state change.
- Orthophosphate is linked to pstA (relation type not given)
- Maltose/Maltodextrin is linked to ugpC (relation type not given)
- Galactose oligosaccharide/Cyclomaltodextrin/Maltodextrin is linked to ugpC (relation type not given)
- L-Lysine is linked to KWG61_13310 [lysY] (relation type not given)
- Melibiose/Raffinose/Isomaltotriose is linked to ugpC (relation type not given)
- Mannitol/D-Sorbitol is linked to ugpC (relation type not given)
- D-Methionine is linked to the complex of KWG61_05545 [metN] + KWG61_05555 [metQ] (relation type not given)
- Sucrose/Maltose/alpha,alpha-Trehalose is linked to ugpC (relation type not given)
- Oligopeptide is linked to KWG61_03485 [oppF] (relation type not given)
- Cellobiose is linked to ugpC (relation type not given)
- alpha-1,5-L-Arabinobiose/alpha-1,5-L-Arabinotriose/alpha-1,5-L-Arabinotetraose is linked to ugpC (relation type not given)
- Chitobiose is linked to ugpC (relation type not given)
- D-Glucose/D-Mannose is linked to ugpC (relation type not given)
- Methyl beta-D-galactoside is linked to KWG61_04515 [mglB] (relation type not given)
- Biotin is linked to KWG61_15255 [ecfT] (relation type not given)

## Genes
- pstA (KWG61_04805): phosphate transport system permease protein [K02038]
- KWG61_05545: ATP-binding cassette domain-containing protein [K02071]
- KWG61_05555: metal ABC transporter substrate-binding protein [K02073]
- ugpC (KWG61_03170): multiple sugar transport system ATP-binding protein [K10112; EC 7.5.2.-]
- KWG61_04515: galactose ABC transporter substrate-binding protein [K10540]
- KWG61_03485: ATP-binding cassette domain-containing protein [K10823]
- KWG61_15255: energy-coupling factor transporter transmembrane protein EcfT [K16785]
- KWG61_13310: amino acid ABC transporter ATP-binding protein [K17076]
